MapMan bin: Protein biosynthesis > organelle machinery > plastidial ribosome > small ribosomal subunit proteome > component psPSRP4
Species: Oryza alta
Database: MapMan bin assignment (PLAZA 5.0)
Identifier: 17.7.2.2.24
Parent bin: Protein biosynthesis > organelle machinery > plastidial ribosome > small ribosomal subunit proteome

Genes assigned to this bin (2):
- GWHGAZTO033094
- GWHGAZTO082106
